L-proline biosynthesis in Seleniivibrio woodruffii

Class: Amino-acid biosynthesis. Proteins placed by automatic annotation (unreviewed entries).

Sub-pathway: L-glutamate 5-semialdehyde from L-glutamate
Step 1 of 2: glutamate 5-kinase (EC 2.7.2.11). Genes: proB (C8D98_1137, A0A4R1KEP0)
  L-glutamate + ATP = L-glutamyl 5-phosphate + ADP [RHEA:14877]
Step 2 of 2: glutamate-5-semialdehyde dehydrogenase (EC 1.2.1.41). Genes: proA (C8D98_1138, A0A4R1KD80)
  L-glutamate 5-semialdehyde + phosphate + NADP(+) = L-glutamyl 5-phosphate + NADPH + H(+) [RHEA:19541]

Sub-pathway: L-proline from L-glutamate 5-semialdehyde
Step 1 of 1: pyrroline-5-carboxylate reductase (EC 1.5.1.2). Genes: proC (C8D98_1580, A0A4V2PRZ3)
  L-proline + NAD(+) = (S)-1-pyrroline-5-carboxylate + NADH + 2 H(+) [RHEA:14105]
  L-proline + NADP(+) = (S)-1-pyrroline-5-carboxylate + NADPH + 2 H(+) [RHEA:14109]
